Cell cycle organisation > cell cycle control > cyclin-dependent regulation > cyclin activities > cyclin (CYCC)
Citrus clementina, MapMan bin assignment (PLAZA 5.0)

Identifier: 13.1.1.1.3
Parent bin: Cell cycle organisation > cell cycle control > cyclin-dependent regulation > cyclin activities

Genes assigned to this bin (1):
- LOC18049176 (cyclin-C1-2)
